Organism: Canis lupus familiaris

Ligands in cell-cell communication lists:
- CD80: listed by ConnectomeDB2025; inferred from the human pair; PMID 17953528, 7545666
- CD86: listed by ConnectomeDB2025; inferred from the human pair; PMID 33363541, 7534620, 9184909
- ICOSLG: listed by ConnectomeDB2025; inferred from the human pair; PMID 21530327

Receptor: CD28